Terpenoid backbone biosynthesis - Sphingomonas sinipercae
KEGG pathway ssin00900
Organism: Sphingomonas sinipercae (Prokaryotes > Bacteria > Alphaproteobacteria > Sphingomonas)
Derived from the reference map by orthology, which does not show that the pathway is active here.
Class: Metabolism > Metabolism of terpenoids and polyketides

Terpenoids, also known as isoprenoids, are a large class of natural products consisting of isoprene (C5) units. There are two biosynthetic pathways, the mevalonate pathway and the non-mevalonate pathway or the MEP/DOXP pathway, for the terpenoid building blocks: isopentenyl diphosphate (IPP) and dimethylallyl diphosphate (DMAPP). The action of prenyltransferases then generates higher-order building blocks: geranyl diphosphate (GPP), farsenyl diphosphate (FPP), and geranylgeranyl diphosphate (GGPP), which are the precursors of monoterpenoids (C10), sesquiterpenoids (C15), and diterpenoids (C20), respectively. Condensation of these building blocks gives rise to the precursors of sterols (C30) and carotenoids (C40). The MEP/DOXP pathway is absent in higher animals and fungi, but in green plants the MEP/DOXP and mevalonate pathways co-exist in separate cellular compartments. The MEP/DOXP pathway, operating in the plastids, is responsible for the formation of essential oil monoterpenes and linalyl acetate, some sesquiterpenes, diterpenes, and carotenoids and phytol. The mevalonate pathway, operating in the cytosol, gives rise to triterpenes, sterols, and most sesquiterpenes.

[C5 isoprenoid biosynthesis, non-mevalonate pathway (module M00096, partly present)]
Step 1: D-Glyceraldehyde 3-phosphate + Pyruvate <=> 1-Deoxy-D-xylulose 5-phosphate. Pyruvate + D-Glyceraldehyde 3-phosphate <=> 1-Deoxy-D-xylulose 5-phosphate + CO2 (R05636, EC 2.2.1.7). Catalysed by 1-deoxy-D-xylulose-5-phosphate synthase: dxs (G7078_07345).
Step 2: 1-Deoxy-D-xylulose 5-phosphate => 2-C-Methyl-D-erythritol 4-phosphate. 2-C-Methyl-D-erythritol 4-phosphate + NADP+ <=> 1-Deoxy-D-xylulose 5-phosphate + NADPH + H+ (R05688, EC 1.1.1.267). Catalysed by 1-deoxy-D-xylulose-5-phosphate reductoisomerase: G7078_06790.
Step 3: 2-C-Methyl-D-erythritol 4-phosphate => 4-(Cytidine 5'-diphospho)-2-C-methyl-D-erythritol. 2-C-Methyl-D-erythritol 4-phosphate + CTP <=> 4-(Cytidine 5'-diphospho)-2-C-methyl-D-erythritol + Diphosphate (R05633, EC 2.7.7.60). Catalysed by 2-C-methyl-D-erythritol 4-phosphate cytidylyltransferase / 2-C-methyl-D-erythritol 2,4-cyclodiphosphate synthase: G7078_06630.
Step 4: 4-(Cytidine 5'-diphospho)-2-C-methyl-D-erythritol => 2-Phospho-4-(cytidine 5'-diphospho)-2-C-methyl-D-erythritol. 4-(Cytidine 5'-diphospho)-2-C-methyl-D-erythritol + ATP <=> 2-Phospho-4-(cytidine 5'-diphospho)-2-C-methyl-D-erythritol + ADP (R05634, EC 2.7.1.148). Catalysed by 4-diphosphocytidyl-2-C-methyl-D-erythritol kinase: G7078_06500.
Step 5: 2-Phospho-4-(cytidine 5'-diphospho)-2-C-methyl-D-erythritol => 2-C-Methyl-D-erythritol 2,4-cyclodiphosphate. 2-Phospho-4-(cytidine 5'-diphospho)-2-C-methyl-D-erythritol <=> 2-C-Methyl-D-erythritol 2,4-cyclodiphosphate + CMP (R05637, EC 4.6.1.12). Catalysed by 2-C-methyl-D-erythritol 4-phosphate cytidylyltransferase / 2-C-methyl-D-erythritol 2,4-cyclodiphosphate synthase: G7078_06630.
Step 6: 2-C-Methyl-D-erythritol 2,4-cyclodiphosphate => 1-Hydroxy-2-methyl-2-butenyl 4-diphosphate. 2-C-Methyl-D-erythritol 2,4-cyclodiphosphate + 2 Reduced ferredoxin <=> 1-Hydroxy-2-methyl-2-butenyl 4-diphosphate + H2O + 2 Oxidized ferredoxin (R08689, EC 1.17.7.1). Catalysed by (E)-4-hydroxy-3-methylbut-2-enyl-diphosphate synthase: ispG (G7078_07285). Alternatively: 1-Hydroxy-2-methyl-2-butenyl 4-diphosphate + H2O + Oxidized flavodoxin <=> 2-C-Methyl-D-erythritol 2,4-cyclodiphosphate + Reduced flavodoxin (R10859, EC 1.17.7.3). Catalysed by (E)-4-hydroxy-3-methylbut-2-enyl-diphosphate synthase: ispG.
Step 7: 1-Hydroxy-2-methyl-2-butenyl 4-diphosphate => Isopentenyl diphosphate. 1-Hydroxy-2-methyl-2-butenyl 4-diphosphate + 2 Reduced ferredoxin + 2 H+ <=> Isopentenyl diphosphate + 2 Oxidized ferredoxin + H2O (R05884, EC 1.17.7.4). Catalysed by 4-hydroxy-3-methylbut-2-en-1-yl diphosphate reductase: ispH (G7078_04445), ispH (G7078_08315).
Step 8: Isopentenyl diphosphate <=> Dimethylallyl diphosphate. Reaction R01123. No gene is listed for this step.

[C10-C20 isoprenoid biosynthesis, bacteria (module M00364, partly present)]
Step 1: Dimethylallyl diphosphate + Isopentenyl diphosphate => Geranyl diphosphate. Dimethylallyl diphosphate + Isopentenyl diphosphate <=> Diphosphate + Geranyl diphosphate (R01658, EC 2.5.1.1). Catalysed by farnesyl diphosphate synthase: G7078_09010.
Step 2: Geranyl diphosphate + Isopentenyl diphosphate => trans,trans-Farnesyl diphosphate. Geranyl diphosphate + Isopentenyl diphosphate <=> Diphosphate + trans,trans-Farnesyl diphosphate (R02003, EC 2.5.1.10). Catalysed by farnesyl diphosphate synthase: G7078_09010.
Step 3: trans,trans-Farnesyl diphosphate + Isopentenyl diphosphate => Geranylgeranyl diphosphate. Reaction R02061. No gene is listed for this step.

[Further reactions]
* Acetyl-CoA <=> Acetoacetyl-CoA. 2 Acetyl-CoA <=> CoA + Acetoacetyl-CoA (R00238, EC 2.3.1.16, 2.3.1.9). Catalysed by acetyl-CoA C-acetyltransferase: G7078_04660, G7078_08010.
* 1-Hydroxy-2-methyl-2-butenyl 4-diphosphate => Dimethylallyl diphosphate. Dimethylallyl diphosphate + 2 Oxidized ferredoxin + H2O <=> 1-Hydroxy-2-methyl-2-butenyl 4-diphosphate + 2 Reduced ferredoxin + 2 H+ (R08210, EC 1.17.7.4). Catalysed by 4-hydroxy-3-methylbut-2-en-1-yl diphosphate reductase: ispH.
* trans,trans-Farnesyl diphosphate => di-trans,poly-cis-Undecaprenyl diphosphate. trans,trans-Farnesyl diphosphate + 8 Isopentenyl diphosphate <=> di-trans,poly-cis-Undecaprenyl diphosphate + 8 Diphosphate (R06447, EC 2.5.1.31). Catalysed by undecaprenyl diphosphate synthase: uppS (G7078_06800).
* trans,trans-Farnesyl diphosphate => all-trans-Octaprenyl diphosphate. trans,trans-Farnesyl diphosphate + 5 Isopentenyl diphosphate <=> all-trans-Octaprenyl diphosphate + 5 Diphosphate (R09248, EC 2.5.1.90). Catalysed by octaprenyl-diphosphate synthase: G7078_03720.

[Compounds on the reference map, across all species]
Pyruvate; Acetyl-CoA; D-Glyceraldehyde 3-phosphate; Isopentenyl diphosphate; Dimethylallyl diphosphate; Acetoacetyl-CoA; Geranyl diphosphate; Geranylgeranyl diphosphate; (S)-3-Hydroxy-3-methylglutaryl-CoA; (R)-Mevalonate; trans,trans-Farnesyl diphosphate; (R)-5-Phosphomevalonate; (2E,6E)-Farnesol; (R)-5-Diphosphomevalonate; all-trans-Hexaprenyl diphosphate; cis-1,4-Polyisoprene; 2-trans,6-trans-Farnesal; all-trans-Nonaprenyl diphosphate; all-trans-Octaprenyl diphosphate; all-trans-Heptaprenyl diphosphate; Protein C-terminal S-farnesyl-L-cysteine; di-trans,poly-cis-Undecaprenyl diphosphate; Protein C-terminal S-farnesyl-L-cysteine methyl ester; Phytyl diphosphate; ditrans,polycis-Polyprenyl diphosphate; Polyprenol; 2-C-Methyl-D-erythritol 4-phosphate; 4-(Cytidine 5'-diphospho)-2-C-methyl-D-erythritol; 2-Phospho-4-(cytidine 5'-diphospho)-2-C-methyl-D-erythritol; 1-Deoxy-D-xylulose 5-phosphate; 2-C-Methyl-D-erythritol 2,4-cyclodiphosphate; 1-Hydroxy-2-methyl-2-butenyl 4-diphosphate; Isoprene; 2-cis,6-trans-Farnesyl diphosphate; all-trans-Decaprenyl diphosphate; trans,octacis-Decaprenyl diphosphate; Farnesylcysteine; 2-cis,6-cis-Farnesyl diphosphate; tritrans,heptacis-Undecaprenyl diphosphate; trans,polycis-Polyprenyl diphosphate; S-Farnesyl protein; trans,trans-Farnesyl phosphate; Isopentenyl phosphate; (R)-Mevalonate 3-phosphate; (R)-Mevalonate 3,5-bisphosphate; trans-Anhydromevalonate 5-phosphate

[Related pathways]
* Glycolysis / Gluconeogenesis; Ubiquinone and other terpenoid-quinone biosynthesis; Cysteine and methionine metabolism; Carotenoid biosynthesis
